A KEGG organism pathway
Organism: Qingshengfaniella alkalisoli (Prokaryotes > Bacteria > Alphaproteobacteria > Qingshengfaniella)
Derived from the reference map by orthology, which does not show that the pathway is active here.
Only part of this genome's gene assignments is listed here.

## Reaction sequence 1 (genes listed for only part of it)
1. L-Aspartate => 4-Phospho-L-aspartate. ATP + L-Aspartate <=> ADP + 4-Phospho-L-aspartate (R00480, EC 2.7.2.4). Catalysed by aspartate kinase: FPZ52_07650.
2. 4-Phospho-L-aspartate => L-Aspartate 4-semialdehyde. L-Aspartate 4-semialdehyde + Orthophosphate + NADP+ <=> 4-Phospho-L-aspartate + NADPH + H+ (R02291, EC 1.2.1.11). Catalysed by aspartate-semialdehyde dehydrogenase: FPZ52_09235.
3. L-Aspartate 4-semialdehyde <=> L-Homoserine. L-Homoserine + NAD+ <=> L-Aspartate 4-semialdehyde + NADH + H+ (R01773, EC 1.1.1.3). Catalysed by homoserine dehydrogenase: FPZ52_03925. Alternatively: L-Homoserine + NADP+ <=> L-Aspartate 4-semialdehyde + NADPH + H+ (R01775, EC 1.1.1.3). Catalysed by homoserine dehydrogenase: FPZ52_03925.
4. L-Homoserine <=> O-Succinyl-L-homoserine. Succinyl-CoA + L-Homoserine <=> CoA + O-Succinyl-L-homoserine (R01777, EC 2.3.1.46). Catalysed by homoserine O-succinyltransferase/O-acetyltransferase: FPZ52_04345.
5. O-Succinyl-L-homoserine => L-Cystathionine. Reaction R03260.
6. From the product of step 3: L-Homoserine => O-Phospho-L-homoserine. Reaction R01771.
7. O-Phospho-L-homoserine => L-Cystathionine. Reaction R13363.
8. L-Cystathionine => L-Homocysteine. L-Cystathionine + H2O <=> L-Homocysteine + Ammonia + Pyruvate (R01286, EC 4.4.1.13). Catalysed by cysteine-S-conjugate beta-lyase: FPZ52_00035.
9. L-Homocysteine => L-Methionine. 5-Methyltetrahydrofolate + L-Homocysteine <=> Tetrahydrofolate + L-Methionine (R00946, EC 2.1.1.13). Catalysed by 5-methyltetrahydrofolate--homocysteine methyltransferase: metH (FPZ52_08540). Alternatively: 5-Methyltetrahydropteroyltri-L-glutamate + L-Homocysteine <=> Tetrahydropteroyltri-L-glutamate + L-Methionine (R04405, EC 2.1.1.14). Catalysed by 5-methyltetrahydropteroyltriglutamate--homocysteine methyltransferase: metE (FPZ52_13530).

## Further reactions
  5'-Methylthioadenosine => 5-Methylthio-D-ribose. 5'-Methylthioadenosine + H2O <=> Adenine + 5-Methylthio-D-ribose (R01401, EC 3.2.2.9). Catalysed by adenosylhomocysteine nucleosidase: FPZ52_12980.
  5'-Methylthioadenosine => S-Methyl-5-thio-D-ribose 1-phosphate. 5'-Methylthioadenosine + Orthophosphate <=> Adenine + S-Methyl-5-thio-D-ribose 1-phosphate (R01402, EC 2.4.2.28). Catalysed by purine-nucleoside/S-methyl-5'-thioadenosine phosphorylase / adenosine deaminase: pgeF (FPZ52_01685).
  S-Adenosyl-L-homocysteine => S-Ribosyl-L-homocysteine. S-Adenosyl-L-homocysteine + H2O <=> S-Ribosyl-L-homocysteine + Adenine (R00194, EC 3.2.2.9). Catalysed by adenosylhomocysteine nucleosidase: FPZ52_12980.
  S-Adenosyl-L-methionine => S-Adenosyl-L-homocysteine. S-Adenosyl-L-methionine + DNA cytosine <=> S-Adenosyl-L-homocysteine + 5-Methylcytosine in DNA (R04858, EC 2.1.1.37). Catalysed by DNA (cytosine-5)-methyltransferase 1: FPZ52_09815.
  L-Serine <=> O-Acetyl-L-serine. L-Serine + Acetyl-CoA <=> O-Acetyl-L-serine + CoA (R00586, EC 2.3.1.30). Catalysed by serine O-acetyltransferase: FPZ52_13935.
  L-Homoserine => O-Acetyl-L-homoserine. Acetyl-CoA + L-Homoserine <=> CoA + O-Acetyl-L-homoserine (R01776, EC 2.3.1.31). Catalysed by homoserine O-succinyltransferase/O-acetyltransferase: FPZ52_04345.
  2-Oxobutanoate <=> (S)-2-Aminobutanoate. (S)-2-Aminobutanoate + 2-Oxoglutarate <=> 2-Oxobutanoate + L-Glutamate (R10991, EC 2.6.1.42). Catalysed by branched-chain amino acid aminotransferase: FPZ52_08600, FPZ52_10635.
  O-Succinyl-L-homoserine => L-Homocysteine. O-Succinyl-L-homoserine + Hydrogen sulfide <=> L-Homocysteine + Succinate (R01288, EC 2.5.1.-). Catalysed by O-succinylhomoserine sulfhydrylase: metZ (FPZ52_05425).
  L-Cysteine <=> Pyruvate. L-Cysteine + H2O <=> Hydrogen sulfide + Pyruvate + Ammonia (R00782, EC 4.4.1.13). Catalysed by cysteine-S-conjugate beta-lyase: FPZ52_00035.
  3-Sulfino-L-alanine => 3-Sulfinylpyruvate. 3-Sulfino-L-alanine + 2-Oxoglutarate <=> 3-Sulfinylpyruvate + L-Glutamate (R02619, EC 2.6.1.1). Catalysed by aspartate aminotransferase: FPZ52_09430; aspartate aminotransferase: FPZ52_09920.
  Mercaptopyruvate => Pyruvate. Mercaptopyruvate + Thioredoxin <=> Hydrogen sulfide + Pyruvate + Thioredoxin disulfide (R03105, EC 2.8.1.2). Catalysed by thiosulfate/3-mercaptopyruvate sulfurtransferase: FPZ52_13560.
  L-Cysteine <=> Mercaptopyruvate. L-Cysteine + 2-Oxoglutarate <=> Mercaptopyruvate + Glutamate (R00896, EC 2.6.1.1). Catalysed by aspartate aminotransferase: FPZ52_09430; aspartate aminotransferase: FPZ52_09920.
  L-Cysteate <=> 3-Sulfopyruvate. L-Cysteate + 2-Oxoglutarate <=> 3-Sulfopyruvate + L-Glutamate (R02433, EC 2.6.1.1). Catalysed by aspartate aminotransferase: FPZ52_09430; aspartate aminotransferase: FPZ52_09920.
  L-Cystine => Thiocysteine. L-Cystine + H2O <=> Pyruvate + Ammonia + Thiocysteine (R02408, EC 4.4.1.13). Catalysed by cysteine-S-conjugate beta-lyase: FPZ52_00035.
  O-Phospho-L-serine <=> 3-Phosphonooxypyruvate. O-Phospho-L-serine + 2-Oxoglutarate <=> 3-Phosphonooxypyruvate + L-Glutamate (R04173, EC 2.6.1.52). Catalysed by phosphoserine aminotransferase: FPZ52_10530.
  3-Phosphonooxypyruvate <=> 3-Phospho-D-glycerate. 3-Phospho-D-glycerate + NAD+ <=> 3-Phosphonooxypyruvate + NADH + H+ (R01513, EC 1.1.1.95). Catalysed by D-3-phosphoglycerate dehydrogenase / 2-oxoglutarate reductase: FPZ52_10525, FPZ52_13100.
  (2R)-3-Sulfolactate <=> 3-Sulfopyruvate. (2R)-3-Sulfolactate + NAD+ <=> 3-Sulfopyruvate + NADH + H+ (R07136, EC 1.1.1.37). Catalysed by malate dehydrogenase: mdh (FPZ52_01345).

Name of this pathway: Cysteine and methionine metabolism - Qingshengfaniella alkalisoli
KEGG pathway lit00270
Class: Metabolism > Amino acid metabolism

## Modules complete in this genome
  Cysteine biosynthesis, serine => cysteine (M00021)
